A KEGG organism pathway
Organism: Methylobacterium indicum (Prokaryotes > Bacteria > Alphaproteobacteria > Methylobacterium)
Projected from a reference pathway through KEGG orthologs, so not all of it need apply to this organism.

## Reaction sequence 1
1) Tetrahydrofolate <=> 5,10-Methylenetetrahydrofolate. 5,10-Methylenetetrahydrofolate + Glycine + H2O <=> Tetrahydrofolate + L-Serine (R00945, EC 2.1.2.1). Catalysed by glycine hydroxymethyltransferase: glyA_2 (mvi_58950), glyA_1 (mvi_12830).
2) 5,10-Methylenetetrahydrofolate <=> 5,10-Methenyltetrahydrofolate. 5,10-Methylenetetrahydrofolate + NADP+ <=> 5,10-Methenyltetrahydrofolate + NADPH (R01220, EC 1.5.1.5). Catalysed by methylenetetrahydrofolate/methylenetetrahydromethanopterin dehydrogenase (NADP+): mtdA (mvi_28910).
3) 5,10-Methenyltetrahydrofolate <=> 10-Formyltetrahydrofolate. 5,10-Methenyltetrahydrofolate + H2O <=> 10-Formyltetrahydrofolate + H+ (R01655, EC 3.5.4.9). Catalysed by methenyltetrahydrofolate cyclohydrolase: mvi_28900.
4) 10-Formyltetrahydrofolate <=> Tetrahydrofolate. Tetrahydrofolate + Formate + ATP <=> ADP + Orthophosphate + 10-Formyltetrahydrofolate (R00943, EC 6.3.4.3). Catalysed by formate--tetrahydrofolate ligase: fhs (mvi_45200).

## Further reactions
5-Methyltetrahydrofolate <=> Tetrahydrofolate. 5-Methyltetrahydrofolate + L-Homocysteine <=> Tetrahydrofolate + L-Methionine (R00946, EC 2.1.1.13). Catalysed by 5-methyltetrahydrofolate--homocysteine methyltransferase: metH (mvi_38610).
Tetrahydrofolate <=> 5,10-Methylenetetrahydrofolate. [Protein]-S8-aminomethyldihydrolipoyllysine + Tetrahydrofolate <=> Dihydrolipoylprotein + 5,10-Methylenetetrahydrofolate + Ammonia (R04125, EC 2.1.2.10). Catalysed by glycine cleavage system T protein (aminomethyltransferase): gcvT_2 (mvi_14680).
5,10-Methylenetetrahydrofolate <=> Dihydrofolate. dUMP + 5,10-Methylenetetrahydrofolate <=> Dihydrofolate + dTMP (R02101, EC 2.1.1.45). Catalysed by thymidylate synthase: thyA_2 (mvi_63290), thyA_1 (mvi_01870).
Dihydrofolate <=> Tetrahydrofolate. Tetrahydrofolate + NAD+ <=> Dihydrofolate + NADH + H+ (R00936, EC 1.5.1.3). Catalysed by dihydrofolate reductase: mvi_01880.
Dihydrofolate <=> Tetrahydrofolate. Tetrahydrofolate + NADP+ <=> Dihydrofolate + NADPH + H+ (R00939, EC 1.5.1.3). Catalysed by dihydrofolate reductase: mvi_01880.
5,10-Methylenetetrahydrofolate => 5-Methyltetrahydrofolate. 5-Methyltetrahydrofolate + NAD+ <=> 5,10-Methylenetetrahydrofolate + NADH + H+ (R07168, EC 1.5.1.54). Catalysed by methylenetetrahydrofolate reductase (NADH): metF (mvi_38600).
5,10-Methenyltetrahydrofolate => Folinic acid. Folinic acid <=> 5,10-Methenyltetrahydrofolate + H2O (R02300, EC 2.1.2.10). Catalysed by glycine cleavage system T protein (aminomethyltransferase): gcvT_2.
Folinic acid => 5,10-Methenyltetrahydrofolate. ATP + Folinic acid + H+ <=> ADP + Orthophosphate + 5,10-Methenyltetrahydrofolate (R02301, EC 6.3.3.2). Catalysed by 5-formyltetrahydrofolate cyclo-ligase: mvi_32710.
5,10-Methenyltetrahydrofolate => Tetrahydrofolate. 5'-Phosphoribosylglycinamide + 5,10-Methenyltetrahydrofolate + H2O <=> 5'-Phosphoribosyl-N-formylglycinamide + Tetrahydrofolate (R04326, EC 2.1.2.2). Catalysed by phosphoribosylglycinamide formyltransferase 1: purN (mvi_11190).
10-Formyltetrahydrofolate => Tetrahydrofolate. 10-Formyltetrahydrofolate + H2O <=> Formate + Tetrahydrofolate (R00944, EC 3.5.1.10). Catalysed by formyltetrahydrofolate deformylase: purU (mvi_25340).
10-Formyltetrahydrofolate => Tetrahydrofolate. L-Methionyl-tRNA + 10-Formyltetrahydrofolate <=> Tetrahydrofolate + N-Formylmethionyl-tRNA (R03940, EC 2.1.2.9). Catalysed by methionyl-tRNA formyltransferase: fmt (mvi_07930), mvi_30910, mvi_55750.
10-Formyltetrahydrofolate <=> Tetrahydrofolate. 10-Formyltetrahydrofolate + 5'-Phosphoribosylglycinamide <=> Tetrahydrofolate + 5'-Phosphoribosyl-N-formylglycinamide (R04325, EC 2.1.2.2). Catalysed by phosphoribosylglycinamide formyltransferase 1: purN.
10-Formyltetrahydrofolate <=> Tetrahydrofolate. 10-Formyltetrahydrofolate + 1-(5'-Phosphoribosyl)-5-amino-4-imidazolecarboxamide <=> Tetrahydrofolate + 1-(5'-Phosphoribosyl)-5-formamido-4-imidazolecarboxamide (R04560, EC 2.1.2.3). Catalysed by phosphoribosylaminoimidazolecarboxamide formyltransferase / IMP cyclohydrolase: purH (mvi_51020).
Folate => Tetrahydrofolate. Tetrahydrofolate + 2 NAD+ <=> Folate + 2 NADH + 2 H+ (R00937, EC 1.5.1.3). Catalysed by dihydrofolate reductase: mvi_01880.
Folate => Tetrahydrofolate. Tetrahydrofolate + 2 NADP+ <=> Folate + 2 NADPH + 2 H+ (R00940, EC 1.5.1.3). Catalysed by dihydrofolate reductase: mvi_01880.
Folate <=> Dihydrofolate. Dihydrofolate + NAD+ <=> Folate + NADH + H+ (R02235, EC 1.5.1.3). Catalysed by dihydrofolate reductase: mvi_01880.
Folate <=> Dihydrofolate. Dihydrofolate + NADP+ <=> Folate + NADPH + H+ (R02236, EC 1.5.1.3). Catalysed by dihydrofolate reductase: mvi_01880.

This pathway is One carbon pool by folate - Methylobacterium indicum.
KEGG pathway mind00670
Class: Metabolism > Metabolism of cofactors and vitamins

## Modules complete in this genome
Methionine degradation (M00035)
C1-unit interconversion, prokaryotes (M00140)
Betaine biosynthesis, choline => betaine (M00555)
Glycine cleavage system (M00621)
